Bacterial chemotaxis - Opacimonas immobilis
KEGG pathway oim02030
Organism: Opacimonas immobilis (Prokaryotes > Bacteria > other Gammaproteobacteria > Opacimonas)
The steps and any description are KEGG's general ones. This genome's genes are matched to them by orthology.
Only part of this genome's gene assignments is listed here.
Class: Cellular Processes > Cell motility

Chemotaxis is the process by which cells sense chemical gradients in their environment and then move towards more favorable conditions. In chemotaxis, events at the receptors control autophosphorylation of the CheA histidine kinase, and the phosphohistidine is the substrate for the response regulator CheY, which catalyzes the transfer of the phosphoryl group to a conserved aspartate. The resulting CheY-P can interact with the switch mechanism in the motor. This interaction causes a change in behavior, such as in direction or speed of rotation of flagella.

## Genes
- ACM613_08210: chemotaxis protein CheB [K13924; EC 2.1.1.80, 3.1.1.61]
